# RNA processing > pre-RNA splicing > U2-type-intron-specific major spliceosome > U6-snRNP assembly factor (USB1)

Organism: Lotus japonicus
Source: MapMan bin assignment (MapMan store resource 543)

Genes assigned to this bin (1):
- lotjagi1g1v0601900

Identifier: 16.1.1.8
Parent bin: RNA processing > pre-RNA splicing > U2-type-intron-specific major spliceosome
